AGORA2 Klebsiella pneumoniae CHS153: Reactions with no subsystem
Organism: Klebsiella pneumoniae CHS153
1 reaction.

reaction | equation | compartment | EC | gene rule | PMID
bio1 | 0.0030965 10-Formyltetrahydrofolate + 0.0030965 2-Demethylmenaquinone 8 + 0.0030965 5-Methyltetrahydrofolate + 0.0030965 acyl carrier protein + 0.025011 Peptidoglycan polymer (n subunits) + 0.0030965 Adenosylcobalamin + 0.42793 L-alanine + 0.0030965 S-Adenosyl-L-methionine + 0.2467 L-arginine + 0.20083 L-asparagine + 0.20083 L-aspartate + 40.1102 ATP + 0.0030965 calcium(2+) + 0.0030965 Chloride + 0.010648 cardiolipin (tetraoctadecanoyl, n-C18:0) + 0.010648 cardiolipin (14-methyl-hexadecanoyl, anteiso-C17) + 0.010648 cardiolipin (15-methyl-hexadecanoyl, iso-C17) + 0.0030965 Coenzyme A + 0.0030965 Co2+ + 0.025011 core oligosaccharide lipid A + 0.084104 CTP + 0.0030965 Cu2+ + 0.076147 L-cysteine + 0.013765 dATP + 0.018274 dCTP + 0.018274 dGTP + DNA replication + 0.02504 dTDP-L-rhamnose + 0.013765 dTTP + 0.0030965 Flavin adenine dinucleotide oxidized + 0.0030965 Fe2+ + 0.0030965 Fe3+ + 0.21909 L-glutamine + 0.21909 L-glutamate + 0.50987 Glycine + 0.0030965 Reduced glutathione + 0.13541 GTP + 35.5403 Water + 0.079264 L-histidine + 0.2418 L-isoleucine + 0.0030965 potassium + 0.02504 KDO(2)-lipid IV(A) with laurate + 0.37539 L-leucine + 0.28544 L-lysine + 0.1278 L-methionine + 0.0030965 magnesium + 0.0030965 Mn2+ + 0.0030965 Menaquinone 8 + 0.0030965 Nicotinamide adenine dinucleotide + 0.0030965 Nicotinamide adenine dinucleotide phosphate + 0.010648 phosphatidylethanolamine (dioctadecanoyl, n-C18:0) + 0.010648 Phosphatidylethanolamine (14-methyl-hexadecanoyl, anteiso-C17) + 0.010648 Phosphatidylethanolamine (15-methyl-hexadecanoyl, iso-C17) + 0.010648 Phosphatidylglycerol (dioctadecanoyl, n-C18:0) + 0.010648 Phosphatidylglycerol (14-methyl-hexadecanoyl, anteiso-C17) + 0.010648 Phosphatidylglycerol (15-methyl-hexadecanoyl, iso-C17) + 0.15452 L-phenylalanine + 0.0030965 Protoheme + 0.18435 L-proline + Protein biosynthesis + 0.0030965 Putrescine + 0.0030965 Pyridoxal 5-phosphate + 0.0030965 Ubiquinone-8 + 0.0030965 Riboflavin + RNA transcription + 0.17946 L-serine + 0.0030965 Siroheme + 0.0030965 sulfate + 0.0030965 Spermidine + 0.0030965 5,6,7,8-Tetrahydrofolate + 0.0030965 Thiamine diphosphate + 0.21107 L-threonine + 0.047202 L-tryptophan + 0.12068 L-tyrosine + 0.025011 Undecaprenyl diphosphate + 0.090832 UTP + 0.35223 L-valine + 0.0030965 Zinc → 0.025011 Peptidoglycan polymer (n-1 subunits) + 40 ADP + 0.0030965 apoprotein + Produced biomass + 0.0030965 Cobinamide + 0.0030965 5,6-Dimethylbenzimidazole + 40 proton + 39.9969 hydrogenphosphate + 0.4846 Diphosphate | cytoplasm | - | - | -